Cell Envelope Biosynthesis in Haemophilus haemoglobinophilus CCUG 3714
Subsystem of EMBL GEMs Haemophilus haemoglobinophilus CCUG 3714, a genome-scale metabolic model of Haemophilus haemoglobinophilus CCUG 3714. It holds 112 reactions and 27 genes.
The model file names no subsystems; reactions are grouped by the subsystem or pathway that their identifiers have in BiGG, VMH, KEGG or MetaCyc, so a group may be only a fragment of its pathway.

1. 3-oxoacyl-[acyl-carrier-protein] reductase (n-C4:0), EC 1.1.1.100
   Acetoacetyl-ACP + H+ + NADPH <-> (3R)-3-Hydroxyacyl-[acyl-carrier protein] + NADP+  (cytosol)
   Genes: WP_078217961.1

2. 3-hydroxyacyl-[acyl-carrier-protein] dehydratase (n-C4:0), EC 4.2.1.58
   (3R)-3-Hydroxyacyl-[acyl-carrier protein] -> But-2-enoyl-[acyl-carrier protein] + H2O  (cytosol)
   Genes: WP_078217662.1 or WP_078218228.1

3. Enoyl-[acyl-carrier-protein] reductase (NADH) (n-C4:0), EC 2.3.1.-
   But-2-enoyl-[acyl-carrier protein] + H+ + NADH -> Butyryl-ACP (n-C4:0ACP) + NAD+  (cytosol)
   Genes: WP_078218826.1

4. 3-oxoacyl-[acyl-carrier-protein] synthase (n-C6:0), EC 2.3.1.86
   Butyryl-ACP (n-C4:0ACP) + H+ + Malonyl-[acyl-carrier protein] -> 3-Oxohexanoyl-[acyl-carrier protein] + Acyl carrier protein + CO2  (cytosol)
   Genes: WP_078218829.1

5. 3-oxoacyl-[acyl-carrier-protein] reductase (n-C6:0), EC 2.3.1.86
   3-Oxohexanoyl-[acyl-carrier protein] + H+ + NADPH <-> (R)-3-Hydroxyhexanoyl-[acyl-carrier protein] + NADP+  (cytosol)
   Genes: WP_078217961.1

6. 3-hydroxyacyl-[acyl-carrier-protein] dehydratase (n-C6:0), EC 4.2.1.59
   (R)-3-Hydroxyhexanoyl-[acyl-carrier protein] -> H2O + Trans-Hex-2-enoyl-[acyl-carrier protein]  (cytosol)
   Genes: WP_078217662.1 or WP_078218228.1

7. Enoyl-[acyl-carrier-protein] reductase (NADH) (n-C6:0), EC 2.3.1.-
   H+ + NADH + Trans-Hex-2-enoyl-[acyl-carrier protein] -> Hexanoyl-ACP (n-C6:0ACP) + NAD+  (cytosol)
   Genes: WP_078218826.1

8. 3-oxoacyl-[acyl-carrier-protein] synthase (n-C8:0), EC 2.3.1.86
   H+ + Hexanoyl-ACP (n-C6:0ACP) + Malonyl-[acyl-carrier protein] -> 3-Oxooctanoyl-[acyl-carrier protein] + Acyl carrier protein + CO2  (cytosol)
   Genes: WP_078218829.1

9. 3-oxoacyl-[acyl-carrier-protein] reductase (n-C8:0), EC 2.3.1.86
   3-Oxooctanoyl-[acyl-carrier protein] + H+ + NADPH <-> (R)-3-Hydroxyoctanoyl-[acyl-carrier protein] + NADP+  (cytosol)
   Genes: WP_078217961.1

10. 3-hydroxyacyl-[acyl-carrier-protein] dehydratase (n-C8:0), EC 4.2.1.59
   (R)-3-Hydroxyoctanoyl-[acyl-carrier protein] -> H2O + Trans-Oct-2-enoyl-[acyl-carrier protein]  (cytosol)
   Genes: WP_078217662.1 or WP_078218228.1

11. Enoyl-[acyl-carrier-protein] reductase (NADH) (n-C8:0), EC 2.3.1.-
   H+ + NADH + Trans-Oct-2-enoyl-[acyl-carrier protein] -> NAD+ + Octanoyl-ACP (n-C8:0ACP)  (cytosol)
   Genes: WP_078218826.1

12. 3-oxoacyl-[acyl-carrier-protein] synthase (n-C10:0), EC 2.3.1.86
   H+ + Malonyl-[acyl-carrier protein] + Octanoyl-ACP (n-C8:0ACP) -> 3-Oxodecanoyl-[acyl-carrier protein] + Acyl carrier protein + CO2  (cytosol)
   Genes: WP_078218829.1

13. 3-oxoacyl-[acyl-carrier-protein] reductase (n-C10:0), EC 2.3.1.86
   3-Oxodecanoyl-[acyl-carrier protein] + H+ + NADPH <-> (R)-3-Hydroxydecanoyl-[acyl-carrier protein] + NADP+  (cytosol)
   Genes: WP_078217961.1

14. 3-hydroxyacyl-[acyl-carrier-protein] dehydratase (n-C10:0), EC 4.2.1.59
   (R)-3-Hydroxydecanoyl-[acyl-carrier protein] -> H2O + Trans-Dec-2-enoyl-[acyl-carrier protein]  (cytosol)
   Genes: WP_078217662.1 or WP_078218228.1

15. Enoyl-[acyl-carrier-protein] reductase (NADH) (n-C10:0), EC 2.3.1.-
   H+ + NADH + Trans-Dec-2-enoyl-[acyl-carrier protein] -> Decanoyl-ACP (n-C10:0ACP) + NAD+  (cytosol)
   Genes: WP_078218826.1

16. 3-oxoacyl-[acyl-carrier-protein] synthase (n-C12:0), EC 2.3.1.86
   Decanoyl-ACP (n-C10:0ACP) + H+ + Malonyl-[acyl-carrier protein] -> 3-Oxododecanoyl-[acyl-carrier protein] + Acyl carrier protein + CO2  (cytosol)
   Genes: WP_078218829.1

17. 3-oxoacyl-[acyl-carrier-protein] reductase (n-C12:0), EC 2.3.1.86
   3-Oxododecanoyl-[acyl-carrier protein] + H+ + NADPH <-> (R)-3-Hydroxydodecanoyl-[acyl-carrier protein] + NADP+  (cytosol)
   Genes: WP_078217961.1

18. 3-hydroxyacyl-[acyl-carrier-protein] dehydratase (n-C12:0), EC 4.2.1.59
   (R)-3-Hydroxydodecanoyl-[acyl-carrier protein] -> H2O + Trans-Dodec-2-enoyl-[acyl-carrier protein]  (cytosol)
   Genes: WP_078217662.1 or WP_078218228.1

19. Enoyl-[acyl-carrier-protein] reductase (NADH) (n-C12:0), EC 2.3.1.-
   H+ + NADH + Trans-Dodec-2-enoyl-[acyl-carrier protein] -> Dodecanoyl-ACP (n-C12:0ACP) + NAD+  (cytosol)
   Genes: WP_078218826.1

20. 3-oxoacyl-[acyl-carrier-protein] synthase (n-C14:0), EC 2.3.1.86
   Dodecanoyl-ACP (n-C12:0ACP) + H+ + Malonyl-[acyl-carrier protein] -> 3-Oxotetradecanoyl-[acyl-carrier protein] + Acyl carrier protein + CO2  (cytosol)
   Genes: WP_078218829.1

21. 3-oxoacyl-[acyl-carrier-protein] reductase (n-C14:0), EC 2.3.1.86
   3-Oxotetradecanoyl-[acyl-carrier protein] + H+ + NADPH <-> (R)-3-Hydroxytetradecanoyl-[acyl-carrier protein] + NADP+  (cytosol)
   Genes: WP_078217961.1

22. 3-hydroxyacyl-[acyl-carrier-protein] dehydratase (n-C14:0), EC 4.2.1.59
   (R)-3-Hydroxytetradecanoyl-[acyl-carrier protein] -> H2O + Trans-Tetradec-2-enoyl-[acyl-carrier protein]  (cytosol)
   Genes: WP_078217662.1 or WP_078218228.1

23. Enoyl-[acyl-carrier-protein] reductase (NADH) (n-C14:0), EC 2.3.1.-
   H+ + NADH + Trans-Tetradec-2-enoyl-[acyl-carrier protein] -> Myristoyl-ACP (n-C14:0ACP) + NAD+  (cytosol)
   Genes: WP_078218826.1

24. 3-oxoacyl-[acyl-carrier-protein] synthase (n-C16:0), EC 2.3.1.86
   H+ + Malonyl-[acyl-carrier protein] + Myristoyl-ACP (n-C14:0ACP) -> 3-Oxohexadecanoyl-[acyl-carrier protein] + Acyl carrier protein + CO2  (cytosol)
   Genes: WP_078218829.1

25. 3-oxoacyl-[acyl-carrier-protein] reductase (n-C16:0), EC 2.3.1.86
   3-Oxohexadecanoyl-[acyl-carrier protein] + H+ + NADPH <-> R-3-hydroxypalmitoyl-[acyl-carrier protein] + NADP+  (cytosol)
   Genes: WP_078217961.1

26. 3-hydroxyacyl-[acyl-carrier-protein] dehydratase (n-C16:0), EC 4.2.1.59
   R-3-hydroxypalmitoyl-[acyl-carrier protein] -> H2O + Trans-Hexadec-2-enoyl-[acyl-carrier protein]  (cytosol)
   Genes: WP_078217662.1 or WP_078218228.1

27. Enoyl-[acyl-carrier-protein] reductase (NADH) (n-C16:0), EC 1.3.1.9
   H+ + NADH + Trans-Hexadec-2-enoyl-[acyl-carrier protein] -> NAD+ + Palmitoyl-ACP (n-C16:0ACP)  (cytosol)
   Genes: WP_078218826.1

28. 3-oxoacyl-[acyl-carrier-protein] synthase (n-C18:0), EC 2.3.1.41
   H+ + Malonyl-[acyl-carrier protein] + Palmitoyl-ACP (n-C16:0ACP) -> 3-Oxooctadecanoyl-[acyl-carrier protein] + Acyl carrier protein + CO2  (cytosol)
   Genes: WP_078218829.1

29. 3-oxoacyl-[acyl-carrier-protein] reductase (n-C18:0), EC 1.1.1.100
   3-Oxooctadecanoyl-[acyl-carrier protein] + H+ + NADPH <-> (R)-3-Hydroxyoctadecanoyl-[acyl-carrier protein] + NADP+  (cytosol)
   Genes: WP_078217961.1

30. 3-hydroxyacyl-[acyl-carrier-protein] dehydratase (n-C18:0), EC 4.2.1.61
   (R)-3-Hydroxyoctadecanoyl-[acyl-carrier protein] -> H2O + Trans-octadec-2-enoyl-[acyl-carrier protein]  (cytosol)
   Genes: WP_078217662.1 or WP_078218228.1

31. Enoyl-[acyl-carrier-protein] reductase (NADH) (n-C18:0), EC 1.3.1.9
   H+ + NADH + Trans-octadec-2-enoyl-[acyl-carrier protein] -> NAD+ + Octadecanoyl-ACP (n-C18:0ACP)  (cytosol)
   Genes: WP_078218826.1

32. Enoyl-[acyl-carrier-protein] reductase (NADPH) (n-C18:0), EC 1.3.1.10
   H+ + NADPH + Trans-octadec-2-enoyl-[acyl-carrier protein] -> NADP+ + Octadecanoyl-ACP (n-C18:0ACP)  (cytosol)
   Genes: WP_078218826.1

33. Acyl-[acyl-carrier-protein] synthetase (n-C14:0), EC 6.2.1.20
   Acyl carrier protein + ATP + Tetradecanoate (n-C14:0) -> AMP + Myristoyl-ACP (n-C14:0ACP) + Diphosphate  (cytosol)

34. Acyl-[acyl-carrier-protein] synthetase  (n-C14:1), EC 6.2.1.20
   Acyl carrier protein + ATP + Tetradecenoate (n-C14:1) -> AMP + Diphosphate + Cis-tetradec-7-enoyl-[acyl-carrier protein] (n-C14:1)  (cytosol)

35. 3-oxoacyl-[acyl-carrier-protein] synthase (n-C16:1), EC 2.3.1.41
   H+ + Malonyl-[acyl-carrier protein] + Cis-tetradec-7-enoyl-[acyl-carrier protein] (n-C14:1) -> 3-oxo-cis-palm-9-eoyl-[acyl-carrier protein] + Acyl carrier protein + CO2  (cytosol)
   Genes: WP_078218829.1

36. 3-oxoacyl-[acyl-carrier-protein] reductase (n-C16:1), EC 1.1.1.100
   3-oxo-cis-palm-9-eoyl-[acyl-carrier protein] + H+ + NADPH -> (R)-3-hydroxy-cis-palm-9-eoyl-[acyl-carrier protein] + NADP+  (cytosol)
   Genes: WP_078217961.1

37. 3-hydroxyacyl-[acyl-carrier-protein] dehydratase (n-C16:1), EC 4.2.1.61
   (R)-3-hydroxy-cis-palm-9-eoyl-[acyl-carrier protein] -> H2O + Trans-3-cis-9-palmitoleoyl-[acyl-carrier protein]  (cytosol)
   Genes: WP_078217662.1 or WP_078218228.1

38. Enoyl-[acyl-carrier-protein] reductase (NADH) (n-C16:1), EC 1.3.1.9
   H+ + NADH + Trans-3-cis-9-palmitoleoyl-[acyl-carrier protein] -> Cis-hexadec-9-enoyl-[acyl-carrier protein] (n-C16:1) + NAD+  (cytosol)
   Genes: WP_078218826.1

39. 3-oxoacyl-[acyl-carrier-protein] synthase (n-C18:1), EC 2.3.1.179
   H+ + Cis-hexadec-9-enoyl-[acyl-carrier protein] (n-C16:1) + Malonyl-[acyl-carrier protein] -> 3-oxo-cis-vacc-11-enoyl-[acyl-carrier protein] + Acyl carrier protein + CO2  (cytosol)
   Genes: WP_078218829.1

40. 3-oxoacyl-[acyl-carrier-protein] reductase (n-C18:1), EC 1.1.1.100
   3-oxo-cis-vacc-11-enoyl-[acyl-carrier protein] + H+ + NADPH -> (R)-3-hydroxy-cis-vacc-11-enoyl-[acyl-carrier protein] + NADP+  (cytosol)
   Genes: WP_078217961.1

41. 3-hydroxyacyl-[acyl-carrier-protein] dehydratase (n-C18:1), EC 4.2.1.61
   (R)-3-hydroxy-cis-vacc-11-enoyl-[acyl-carrier protein] -> H2O + Trans-3-cis-11-vacceoyl-[acyl-carrier protein]  (cytosol)
   Genes: WP_078217662.1 or WP_078218228.1

42. Enoyl-[acyl-carrier-protein] reductase (NADH) (n-C18:1), EC 1.3.1.9
   H+ + NADH + Trans-3-cis-11-vacceoyl-[acyl-carrier protein] -> NAD+ + Cis-octadec-11-enoyl-[acyl-carrier protein] (n-C18:1)  (cytosol)
   Genes: WP_078218826.1

43. Enoyl-[acyl-carrier-protein] reductase (NADPH) (n-C18:1), EC 1.3.1.10
   H+ + NADPH + Trans-3-cis-11-vacceoyl-[acyl-carrier protein] -> NADP+ + Cis-octadec-11-enoyl-[acyl-carrier protein] (n-C18:1)  (cytosol)
   Genes: WP_078218826.1

44. Acyl-[acyl-carrier-protein] synthetase  (n-C16:0), EC 6.2.1.20
   Acyl carrier protein + ATP + Hexadecanoate (n-C16:0) -> AMP + Palmitoyl-ACP (n-C16:0ACP) + Diphosphate  (cytosol)

45. Acyl-[acyl-carrier-protein] synthetase  (n-C16:1)
   Acyl carrier protein + ATP + Hexadecenoate (n-C16:1) -> AMP + Cis-hexadec-9-enoyl-[acyl-carrier protein] (n-C16:1) + Diphosphate  (cytosol)

46. Acyl-[acyl-carrier-protein] synthetase  (n-C18:1)
   Acyl carrier protein + ATP + Octadecenoate (n-C18:1) -> AMP + Cis-octadec-11-enoyl-[acyl-carrier protein] (n-C18:1) + Diphosphate  (cytosol)

47. Acyl-[acyl-carrier-protein] synthetase  (n-C18:0), EC 6.2.1.20
   Acyl carrier protein + ATP + Octadecanoate (n-C18:0) -> AMP + Octadecanoyl-ACP (n-C18:0ACP) + Diphosphate  (cytosol)

48. Acyl-[acyl-carrier-protein] synthetase  (n-C12:0), EC 6.2.1.
   Acyl carrier protein + ATP + Dodecanoate (n-C12:0) -> AMP + Dodecanoyl-ACP (n-C12:0ACP) + Diphosphate  (cytosol)

49. Acyl-[acyl-carrier-protein] synthetase  (n-C10:0), EC 6.2.1.20
   Acyl carrier protein + ATP + Decanoate (n-C10:0) -> AMP + Decanoyl-ACP (n-C10:0ACP) + Diphosphate  (cytosol)

50. Enoyl-[acyl-carrier-protein] reductase (NADPH) (n-C16:1), EC 1.3.1.10
   H+ + NADPH + Trans-3-cis-9-palmitoleoyl-[acyl-carrier protein] -> Cis-hexadec-9-enoyl-[acyl-carrier protein] (n-C16:1) + NADP+  (cytosol)
   Genes: WP_078218826.1

51. Enoyl-[acyl-carrier-protein] reductase (NADPH) (n-C16:0), EC 1.3.1.10
   H+ + NADPH + Trans-Hexadec-2-enoyl-[acyl-carrier protein] -> NADP+ + Palmitoyl-ACP (n-C16:0ACP)  (cytosol)
   Genes: WP_078218826.1

52. Enoyl-[acyl-carrier-protein] reductase (NADPH) (n-C14:0), EC 2.3.1.86
   H+ + NADPH + Trans-Tetradec-2-enoyl-[acyl-carrier protein] -> Myristoyl-ACP (n-C14:0ACP) + NADP+  (cytosol)
   Genes: WP_078218826.1

53. Enoyl-[acyl-carrier-protein] reductase (NADPH) (n-C12:0), EC 2.3.1.86
   H+ + NADPH + Trans-Dodec-2-enoyl-[acyl-carrier protein] -> Dodecanoyl-ACP (n-C12:0ACP) + NADP+  (cytosol)
   Genes: WP_078218826.1

54. Enoyl-[acyl-carrier-protein] reductase (NADPH) (n-C10:0), EC 2.3.1.86
   H+ + NADPH + Trans-Dec-2-enoyl-[acyl-carrier protein] -> Decanoyl-ACP (n-C10:0ACP) + NADP+  (cytosol)
   Genes: WP_078218826.1

55. Trans-2-decenoyl-ACP isomerase
   Trans-Dec-2-enoyl-[acyl-carrier protein] <-> Cis-dec-3-enoyl-[acyl-carrier protein] (n-C10:1)  (cytosol)
   Genes: WP_078217662.1

56. 3-oxoacyl-[acyl-carrier-protein] synthase (n-C12:1), EC 2.3.1.41
   Cis-dec-3-enoyl-[acyl-carrier protein] (n-C10:1) + H+ + Malonyl-[acyl-carrier protein] -> 3-oxo-cis-dodec-5-enoyl-[acyl-carrier protein] + Acyl carrier protein + CO2  (cytosol)
   Genes: WP_078218829.1

57. 3-oxoacyl-[acyl-carrier-protein] reductase (n-C12:1), EC 1.1.1.100
   3-oxo-cis-dodec-5-enoyl-[acyl-carrier protein] + H+ + NADPH -> (R)-3-hydroxy-cis-dodec-5-enoyl-[acyl-carrier protein] + NADP+  (cytosol)
   Genes: WP_078217961.1

58. 3-hydroxyacyl-[acyl-carrier-protein] dehydratase (n-C12:1), EC 4.2.1.61
   (R)-3-hydroxy-cis-dodec-5-enoyl-[acyl-carrier protein] -> H2O + Trans-3-cis-5-dodecenoyl-[acyl-carrier protein]  (cytosol)
   Genes: WP_078217662.1 or WP_078218228.1

59. Enoyl-[acyl-carrier-protein] reductase (NADH) (n-C12:1), EC 1.3.1.9
   H+ + NADH + Trans-3-cis-5-dodecenoyl-[acyl-carrier protein] -> Cis-dodec-5-enoyl-[acyl-carrier protein] (n-C12:1) + NAD+  (cytosol)
   Genes: WP_078218826.1

60. 3-oxoacyl-[acyl-carrier-protein] synthase (n-C14:1), EC 2.3.1.41
   Cis-dodec-5-enoyl-[acyl-carrier protein] (n-C12:1) + H+ + Malonyl-[acyl-carrier protein] -> 3-oxo-cis-myristol-7-eoyl-[acyl-carrier protein] + Acyl carrier protein + CO2  (cytosol)
   Genes: WP_078218829.1

61. 3-oxoacyl-[acyl-carrier-protein] reductase (n-C14:1), EC 1.1.1.100
   3-oxo-cis-myristol-7-eoyl-[acyl-carrier protein] + H+ + NADPH -> (R)-3-hydroxy-cis-myristol-7-eoyl-[acyl-carrier protein] + NADP+  (cytosol)
   Genes: WP_078217961.1

62. 3-hydroxyacyl-[acyl-carrier-protein] dehydratase (n-C14:1), EC 4.2.1.61
   (R)-3-hydroxy-cis-myristol-7-eoyl-[acyl-carrier protein] -> H2O + Trans-3-cis-7-myristoleoyl-[acyl-carrier protein]  (cytosol)
   Genes: WP_078217662.1 or WP_078218228.1

63. Enoyl-[acyl-carrier-protein] reductase (NADH) (n-C14:1), EC 1.3.1.9
   H+ + NADH + Trans-3-cis-7-myristoleoyl-[acyl-carrier protein] -> NAD+ + Cis-tetradec-7-enoyl-[acyl-carrier protein] (n-C14:1)  (cytosol)
   Genes: WP_078218826.1

64. Enoyl-[acyl-carrier-protein] reductase (NADPH) (n-C14:1), EC 1.3.1.10
   H+ + NADPH + Trans-3-cis-7-myristoleoyl-[acyl-carrier protein] -> NADP+ + Cis-tetradec-7-enoyl-[acyl-carrier protein] (n-C14:1)  (cytosol)
   Genes: WP_078218826.1

65. Enoyl-[acyl-carrier-protein] reductase (NADPH) (n-C12:1), EC 1.3.1.10
   H+ + NADPH + Trans-3-cis-5-dodecenoyl-[acyl-carrier protein] -> Cis-dodec-5-enoyl-[acyl-carrier protein] (n-C12:1) + NADP+  (cytosol)
   Genes: WP_078218826.1

66. Enoyl-[acyl-carrier-protein] reductase (NADPH) (n-C8:0), EC 2.3.1.86
   H+ + NADPH + Trans-Oct-2-enoyl-[acyl-carrier protein] -> NADP+ + Octanoyl-ACP (n-C8:0ACP)  (cytosol)
   Genes: WP_078218826.1

67. Enoyl-[acyl-carrier-protein] reductase (NADPH) (n-C6:0), EC 2.3.1.86
   H+ + NADPH + Trans-Hex-2-enoyl-[acyl-carrier protein] -> Hexanoyl-ACP (n-C6:0ACP) + NADP+  (cytosol)
   Genes: WP_078218826.1

68. Enoyl-[acyl-carrier-protein] reductase (NADPH) (n-C4:0), EC 2.3.1.86
   But-2-enoyl-[acyl-carrier protein] + H+ + NADPH -> Butyryl-ACP (n-C4:0ACP) + NADP+  (cytosol)
   Genes: WP_078218826.1

69. D-alanine-D-alanine ligase (reversible), EC 6.3.2.4
   2 D-Alanine + ATP <-> ADP + D-Alanyl-D-alanine + H+ + Phosphate  (cytosol)
   Genes: WP_078217999.1

70. UDP-N-acetylmuramoyl-L-alanyl-D-glutamyl-meso-2,6-diaminopimeloyl-D-alanyl-D-alanine synthetase, EC 6.3.2.10
   D-Alanyl-D-alanine + ATP + UDP-N-acetylmuramoyl-L-alanyl-D-gamma-glutamyl-meso-2,6-diaminopimelate -> ADP + H+ + Phosphate + UDP-N-acetylmuramoyl-L-alanyl-D-glutamyl-meso-2,6-diaminopimeloyl-D-alanyl-D-alanine  (cytosol)
   Genes: WP_078217993.1

71. Phospho-N-acetylmuramoyl-pentapeptide-transferase (meso-2,6-diaminopimelate), EC 2.7.8.13
   Undecaprenyl phosphate + UDP-N-acetylmuramoyl-L-alanyl-D-glutamyl-meso-2,6-diaminopimeloyl-D-alanyl-D-alanine -> Undecaprenyl-diphospho-N-acetylmuramoyl-L-alanyl-D-glutamyl-meso-2,6-diaminopimeloyl-D-alanyl-D-alanine + UMP  (cytosol)
   Genes: WP_078217994.1

72. UDP-N-acetylglucosamine-N-acetylmuramyl-(pentapeptide)pyrophosphoryl-undecaprenol N-acetylglucosamine transferase, EC 2.4.1.227
   UDP-N-acetyl-D-glucosamine + Undecaprenyl-diphospho-N-acetylmuramoyl-L-alanyl-D-glutamyl-meso-2,6-diaminopimeloyl-D-alanyl-D-alanine -> H+ + Undecaprenyl-diphospho-N-acetylmuramoyl-(N-acetylglucosamine)-L-ala-D-glu-meso-2,6-diaminopimeloyl-D-ala-D-ala + UDP  (cytosol)
   Genes: WP_078217997.1

73. Ethanolamine ammonia-lyase, EC 4.3.1.7
   Ethanolamine -> Acetaldehyde + Ammonium  (cytosol)

74. Fatty-acid-CoA ligase (decanoate transport via vectoral Co-A coupling)
   ATP [cytosol] + CoA [cytosol] + Decanoate (n-C10:0) [periplasm] + H+ [periplasm] -> AMP [cytosol] + Decanoyl-CoA (n-C10:0CoA) [cytosol] + H+ [cytosol] + Diphosphate [cytosol]
   Genes: WP_078218663.1

75. Fatty-acid-CoA thioesterase (decanoate), EC 3.1.2.2
   Decanoyl-CoA (n-C10:0CoA) + H2O -> CoA + Decanoate (n-C10:0) + H+  (cytosol)

76. Fatty-acid-CoA ligase (dodecanoate transport via vectoral Co-A coupling)
   ATP [cytosol] + CoA [cytosol] + Dodecanoate (n-C12:0) [periplasm] + H+ [periplasm] -> AMP [cytosol] + Dodecanoyl-CoA (n-C12:0CoA) [cytosol] + H+ [cytosol] + Diphosphate [cytosol]
   Genes: WP_078218663.1

77. Fatty-acid-CoA thioesterase (dodecanoate), EC 3.1.2.2
   Dodecanoyl-CoA (n-C12:0CoA) + H2O -> CoA + Dodecanoate (n-C12:0) + H+  (cytosol)

78. Fatty-acid-CoA ligase (tetradecanoate transport via vectoral Co-A coupling)
   ATP [cytosol] + CoA [cytosol] + H+ [periplasm] + Tetradecanoate (n-C14:0) [periplasm] -> AMP [cytosol] + H+ [cytosol] + Diphosphate [cytosol] + Tetradecanoyl-CoA (n-C14:0CoA) [cytosol]
   Genes: WP_078218663.1

79. Fatty-acid-CoA thioesterase (tetradecanoate), EC 3.1.2.2
   H2O + Tetradecanoyl-CoA (n-C14:0CoA) -> CoA + H+ + Tetradecanoate (n-C14:0)  (cytosol)
   Genes: WP_078218426.1

80. Fatty-acid-CoA ligase (tetradecenoate transport via vectoral Co-A coupling)
   ATP [cytosol] + CoA [cytosol] + H+ [periplasm] + Tetradecenoate (n-C14:1) [periplasm] -> AMP [cytosol] + H+ [cytosol] + Diphosphate [cytosol] + Tetradecenoyl-CoA (n-C14:1CoA) [cytosol]
   Genes: WP_078218663.1

81. Fatty-acid-CoA thioesterase (tetradecenoate)
   H2O + Tetradecenoyl-CoA (n-C14:1CoA) -> CoA + H+ + Tetradecenoate (n-C14:1)  (cytosol)

82. Fatty-acid-CoA ligase (hexadecanoate transport via vectoral Co-A coupling)
   ATP [cytosol] + CoA [cytosol] + H+ [periplasm] + Hexadecanoate (n-C16:0) [periplasm] -> AMP [cytosol] + H+ [cytosol] + Palmitoyl-CoA (n-C16:0CoA) [cytosol] + Diphosphate [cytosol]
   Genes: WP_078218663.1

83. Fatty-acid-CoA thioesterase (hexadecanoate), EC 3.1.2.22
   H2O + Palmitoyl-CoA (n-C16:0CoA) -> CoA + H+ + Hexadecanoate (n-C16:0)  (cytosol)
   Genes: WP_078218426.1

84. Fatty-acid-CoA ligase (hexadecenoate transport via vectoral Co-A coupling)
   ATP [cytosol] + CoA [cytosol] + H+ [periplasm] + Hexadecenoate (n-C16:1) [periplasm] -> AMP [cytosol] + H+ [cytosol] + Hexadecenoyl-CoA (n-C16:1CoA) [cytosol] + Diphosphate [cytosol]
   Genes: WP_078218663.1

85. Fatty-acid-CoA thioesterase (hexadecenoate)
   H2O + Hexadecenoyl-CoA (n-C16:1CoA) -> CoA + H+ + Hexadecenoate (n-C16:1)  (cytosol)
   Genes: WP_078218426.1

86. Fatty-acid-CoA ligase (octadecanoate transport via vectoral Co-A coupling)
   ATP [cytosol] + CoA [cytosol] + H+ [periplasm] + Octadecanoate (n-C18:0) [periplasm] -> AMP [cytosol] + H+ [cytosol] + Diphosphate [cytosol] + Stearoyl-CoA (n-C18:0CoA) [cytosol]
   Genes: WP_078218663.1

87. Fatty-acid-CoA thioesterase (octadecanoate), EC 3.1.2.2
   H2O + Stearoyl-CoA (n-C18:0CoA) -> CoA + H+ + Octadecanoate (n-C18:0)  (cytosol)

88. Fatty-acid-CoA ligase (octadecenoate transport via vectoral Co-A coupling)
   ATP [cytosol] + CoA [cytosol] + H+ [periplasm] + Octadecenoate (n-C18:1) [periplasm] -> AMP [cytosol] + H+ [cytosol] + Octadecenoyl-CoA (n-C18:1CoA) [cytosol] + Diphosphate [cytosol]
   Genes: WP_078218663.1

89. Fatty-acid-CoA thioesterase (octadecenoate)
   H2O + Octadecenoyl-CoA (n-C18:1CoA) -> CoA + H+ + Octadecenoate (n-C18:1)  (cytosol)

90. Fatty-acid-CoA ligase (hexanoate transport via vectoral Co-A coupling)
   ATP [cytosol] + CoA [cytosol] + H+ [periplasm] + Hexanoate (n-C6:0) [periplasm] -> AMP [cytosol] + H+ [cytosol] + Hexanoyl-CoA (n-C6:0CoA) [cytosol] + Diphosphate [cytosol]
   Genes: WP_078218663.1

91. Fatty-acid-CoA thioesterase (hexanoate)
   H2O + Hexanoyl-CoA (n-C6:0CoA) -> CoA + H+ + Hexanoate (n-C6:0)  (cytosol)

92. Fatty-acid-CoA ligase (octanoate transport via vectoral Co-A coupling)
   ATP [cytosol] + CoA [cytosol] + H+ [periplasm] + Octanoate (n-C8:0) [periplasm] -> AMP [cytosol] + H+ [cytosol] + Octanoyl-CoA (n-C8:0CoA) [cytosol] + Diphosphate [cytosol]
   Genes: WP_078218663.1

93. Fatty-acid-CoA thioesterase (octanoate)
   H2O + Octanoyl-CoA (n-C8:0CoA) -> CoA + H+ + Octanoate (n-C8:0)  (cytosol)

94. Glucosamine-1-phosphate N-acetyltransferase, EC 2.3.1.157
   Acetyl-CoA + D-Glucosamine 1-phosphate -> N-Acetyl-D-glucosamine 1-phosphate + CoA + H+  (cytosol)
   Genes: WP_078218655.1 or WP_078219319.1

95. UDP-N-acetylglucosamine diphosphorylase, EC 2.7.7.23
   N-Acetyl-D-glucosamine 1-phosphate + H+ + UTP -> Diphosphate + UDP-N-acetyl-D-glucosamine  (cytosol)
   Genes: WP_078218655.1 or WP_078219319.1

96. UDP-N-acetylglucosamine 1-carboxyvinyltransferase, EC 2.5.1.7
   Phosphoenolpyruvate + UDP-N-acetyl-D-glucosamine -> Phosphate + UDP-N-acetyl-3-O-(1-carboxyvinyl)-D-glucosamine  (cytosol)
   Genes: WP_078217505.1

97. UDP-N-acetylenolpyruvoylglucosamine reductase, EC 1.3.1.98
   H+ + NADPH + UDP-N-acetyl-3-O-(1-carboxyvinyl)-D-glucosamine -> NADP+ + UDP-N-acetylmuramate  (cytosol)
   Genes: WP_078218060.1

98. UDP-N-acetylmuramoyl-L-alanine synthetase, EC 6.3.2.8
   L-Alanine + ATP + UDP-N-acetylmuramate -> ADP + H+ + Phosphate + UDP-N-acetylmuramoyl-L-alanine  (cytosol)
   Genes: WP_078217998.1

99. UDP-N-acetylmuramoyl-L-alanyl-D-glutamate synthetase, EC 6.3.2.9
   ATP + D-Glutamate + UDP-N-acetylmuramoyl-L-alanine -> ADP + H+ + Phosphate + UDP-N-acetylmuramoyl-L-alanyl-D-glutamate  (cytosol)
   Genes: WP_078217995.1

100. UDP-N-acetylmuramoyl-L-alanyl-D-glutamyl-meso-2,6-diaminopimelate synthetase, EC 6.3.2.13
   Meso-2,6-Diaminoheptanedioate + ATP + UDP-N-acetylmuramoyl-L-alanyl-D-glutamate -> ADP + H+ + Phosphate + UDP-N-acetylmuramoyl-L-alanyl-D-gamma-glutamyl-meso-2,6-diaminopimelate  (cytosol)
   Genes: WP_078217992.1

101. UTP-glucose-1-phosphate uridylyltransferase (irreversible), EC 2.7.7.9
   D-Glucose 1-phosphate + H+ + UTP -> Diphosphate + UDPglucose  (cytosol)
   Genes: WP_078219336.1

102. UDPglucose 6-dehydrogenase, EC 1.1.1.22
   H2O + 2 NAD+ + UDPglucose -> 3 H+ + 2 NADH + UDP-D-glucuronate  (cytosol)

103. Glutamine-fructose-6-phosphate transaminase, EC 2.6.1.16
   D-Fructose 6-phosphate + L-Glutamine -> D-Glucosamine 6-phosphate + L-Glutamate  (cytosol)
   Genes: WP_078217413.1 or WP_078218071.1

104. Phosphoglucosamine mutase, EC 5.4.2.10
   D-Glucosamine 1-phosphate <-> D-Glucosamine 6-phosphate  (cytosol)
   Genes: WP_078218658.1

105. Glutamate racemase, EC 5.1.1.3
   D-Glutamate <-> L-Glutamate  (cytosol)
   Genes: WP_078218298.1

106. Myo-inositol 1-phosphatase, EC 3.1.3.25
   H2O + 1D-myo-Inositol 1-phosphate -> Myo-Inositol + Phosphate  (cytosol)
   Genes: WP_078218538.1 or WP_078218702.1

107. Phospholipase A (phosphatidylglycerol)
   H2O + 0.02 Phosphatidylglycerol (Ecoli) -> H+ + 0.36 Hexadecanoate (n-C16:0) + 0.07 Hexadecenoate (n-C16:1) + 0.5 Octadecenoate (n-C18:1) + 0.02 Tetradecanoate (n-C14:0) + 0.05 Tetradecenoate (n-C14:1) + 0.02 Acyl-glycerophosphoglycerol (E.coli)  (cytosol)

108. Lysophospholipase L (acyl-glycerophosphoglycerol)
   H2O + 0.02 Acyl-glycerophosphoglycerol (E.coli) -> Glycerophosphoglycerol + H+ + 0.36 Hexadecanoate (n-C16:0) + 0.07 Hexadecenoate (n-C16:1) + 0.5 Octadecenoate (n-C18:1) + 0.02 Tetradecanoate (n-C14:0) + 0.05 Tetradecenoate (n-C14:1)  (cytosol)

109. Undecaprenyl-diphosphatase
   H2O + Undecaprenyl diphosphate -> H+ + Phosphate + Undecaprenyl phosphate  (cytosol)
   Genes: WP_078217706.1

110. Undecaprenyl phosphate 4-amino-4-deoxy L-arabinose synthase
   Undecaprenyl phosphate + Uridine 5''-diphospho-{beta}-4-deoxy-4-amino-L-arabinose -> Undecaprenyl phosphate-4-amino-4-deoxy-L-arabinose + UDP  (cytosol)

111. Diacylglycerol kinase
   ATP + 0.02 1,2-Diacylglycerol (E.coli) -> ADP + H+ + 0.02 Phosphatidate (E.coli)  (cytosol)
   Genes: WP_078219118.1

112. Phosphatidate phosphatase
   H2O + 0.02 Phosphatidate (E.coli) -> Phosphate + 0.02 1,2-Diacylglycerol (E.coli)  (cytosol)